Organism: Sphingomonas oligophenolica. Proteins placed by automatic annotation (unreviewed entries).

Sub-pathway: dimethylallyl diphosphate from (2E)-4-hydroxy-3-methylbutenyl diphosphate
Step 1 of 1: 4-hydroxy-3-methylbut-2-enyl diphosphate reductase (EC 1.17.7.4). Genes: ispH (EAH84_04765, A0A502CJX5)
  dimethylallyl diphosphate + 2 oxidized [2Fe-2S]-[ferredoxin] + H2O = (2E)-4-hydroxy-3-methylbut-2-enyl diphosphate + 2 reduced [2Fe-2S]-[ferredoxin] + 2 H(+) [RHEA:24825]
  isopentenyl diphosphate + 2 oxidized [2Fe-2S]-[ferredoxin] + H2O = (2E)-4-hydroxy-3-methylbut-2-enyl diphosphate + 2 reduced [2Fe-2S]-[ferredoxin] + 2 H(+) [RHEA:24488]

Pathway: dimethylallyl diphosphate biosynthesis (isoprenoid biosynthesis) in Sphingomonas oligophenolica.
